One subsystem of phaeogem Laminaria digitata MALE, a genome-scale metabolic model of Laminaria digitata: 6 reactions and 75 genes.

1. IDH (ambiguous)
   D-threo-isocitrate + NADP+ <-> 2-oxoglutarate + CO2 + NADPH  (cytosol)
   Genes: (L_digitata_M_contig1530_3_1) or (L_digitata_M_contig139741_1_1) or (L_digitata_M_contig117001_3_1) or (L_digitata_M_contig43709_1_1 and L_digitata_M_contig117001_3_1)

2. L-glutamate:ferredoxin oxidoreductase (transaminating)
   2-oxoglutarate + L-glutamine + 2 a reduced ferredoxin [iron-sulfur] cluster + 2 H+ -> 2 L-glutamate + 2 an oxidized ferredoxin [iron-sulfur] cluster  (cytosol)
   Genes: (L_digitata_M_contig71517_1_1 and L_digitata_M_contig59448_1_1) or (L_digitata_M_contig14200_1_1 and L_digitata_M_contig14200_2_1 and L_digitata_M_contig40112_1_1) or (L_digitata_M_contig71517_1_1 and L_digitata_M_contig59448_1_1 and L_digitata_M_contig23933_1_1) or (L_digitata_M_contig14200_2_1) or (L_digitata_M_contig71517_1_1 and L_digitata_M_contig132080_1_1 and L_digitata_M_contig57374_1_1 and L_digitata_M_contig23933_1_1 and L_digitata_M_contig745_9_2 and L_digitata_M_contig55395_1_2 and L_digitata_M_contig145987_1_1 and L_digitata_M_contig5722_1_1 and L_digitata_M_contig87924_1_1 and L_digitata_M_contig141257_1_1 and L_digitata_M_contig59448_1_1 and L_digitata_M_contig101770_1_1 and L_digitata_M_contig98935_2_1 and L_digitata_M_contig153303_1_1 and L_digitata_M_contig112017_1_1 and L_digitata_M_contig93000_1_1 and L_digitata_M_contig115759_1_1) or (L_digitata_M_contig26636_1_1) or (L_digitata_M_contig133017_1_1) or (L_digitata_M_contig5722_1_1) or (L_digitata_M_contig141257_1_1) or (L_digitata_M_contig23933_1_1) or (L_digitata_M_contig745_9_2) or (L_digitata_M_contig14200_1_1 and L_digitata_M_contig14200_2_1) or (L_digitata_M_contig40112_1_1) or (L_digitata_M_contig7026_2_1) or (L_digitata_M_contig112017_1_1) or (L_digitata_M_contig133019_1_1 and L_digitata_M_contig79444_1_1 and L_digitata_M_contig128746_1_1 and L_digitata_M_contig127017_1_1) or (L_digitata_M_contig133019_1_1 and L_digitata_M_contig128746_1_1 and L_digitata_M_contig30823_4_1 and L_digitata_M_contig30823_2_2 and L_digitata_M_contig79444_1_1 and L_digitata_M_contig127017_1_1) or (L_digitata_M_contig14200_1_1) or (L_digitata_M_contig59448_1_1) or (L_digitata_M_contig71517_1_1) or (L_digitata_M_contig133019_1_1 and L_digitata_M_contig128746_1_1 and L_digitata_M_contig30823_2_2 and L_digitata_M_contig79444_1_1 and L_digitata_M_contig127017_1_1) or (L_digitata_M_contig45405_1_1)

3. Beta-ketoglutaric-isocitric carboxylase
   D-threo-isocitrate + NAD+ -> 2-oxoglutarate + CO2 + NADH  (cytosol)
   Genes: (L_digitata_M_contig140323_1_1) or (L_digitata_M_contig35972_1_1) or (L_digitata_M_contig85371_1_1)

4. ATP:pyruvate,orthophosphate phosphotransferase
   pyruvate + phosphate + ATP <-> H+ + phosphoenolpyruvate + AMP + diphosphate  (cytosol)
   Genes: (L_digitata_M_contig140962_1_1 and L_digitata_M_contig95188_1_1 and L_digitata_M_contig39626_1_1 and L_digitata_M_contig28088_5_1 and L_digitata_M_contig75164_1_1 and L_digitata_M_contig21639_1_1 and L_digitata_M_contig123732_1_1 and L_digitata_M_contig61318_1_1 and L_digitata_M_contig28088_3_1 and L_digitata_M_contig53873_1_1) or (L_digitata_M_contig75164_1_1) or (L_digitata_M_contig21639_1_1 and L_digitata_M_contig95188_1_1) or (L_digitata_M_contig95188_1_1 and L_digitata_M_contig39626_1_1 and L_digitata_M_contig28088_5_1 and L_digitata_M_contig21639_1_1 and L_digitata_M_contig123732_1_1 and L_digitata_M_contig61318_1_1 and L_digitata_M_contig28088_3_1) or (L_digitata_M_contig38383_1_1 and L_digitata_M_contig91725_1_1 and L_digitata_M_contig111516_1_1) or (L_digitata_M_contig53873_1_1) or (L_digitata_M_contig95188_1_1 and L_digitata_M_contig39626_1_1 and L_digitata_M_contig28088_5_1 and L_digitata_M_contig21639_1_1 and L_digitata_M_contig123732_1_1 and L_digitata_M_contig61318_1_1 and L_digitata_M_contig28088_3_1 and L_digitata_M_contig53873_1_1) or (L_digitata_M_contig28088_3_1 and L_digitata_M_contig28088_5_1) or (L_digitata_M_contig120994_1_1 and L_digitata_M_contig55474_3_1) or (L_digitata_M_contig91725_1_1 and L_digitata_M_contig111516_1_1) or (L_digitata_M_contig95188_1_1) or (L_digitata_M_contig38383_1_1) or (L_digitata_M_contig140962_1_1)

5. phosphoenolpyruvate carboxylase
   phosphoenolpyruvate + hydrogencarbonate -> phosphate + oxaloacetate  (cytosol)
   Genes: (L_digitata_M_contig34352_1_1) or (L_digitata_M_contig12414_1_1) or (L_digitata_M_contig29632_4_1 and L_digitata_M_contig34352_1_1 and L_digitata_M_contig29632_2_1) or (L_digitata_M_contig29632_2_1) or (L_digitata_M_contig12414_1_1 and L_digitata_M_contig103690_1_1) or (L_digitata_M_contig29632_4_1) or (L_digitata_M_contig44724_1_1) or (L_digitata_M_contig87212_1_1) or (L_digitata_M_contig87389_2_1) or (L_digitata_M_contig122647_1_1)

6. Citrate oxaloacetate-lyase ((pro-3S)-CH2COO- -> acetyl-CoA)
   acetyl-CoA + H2O + oxaloacetate -> citrate + CoA + H+  (cytosol)
   Genes: (L_digitata_M_contig58183_2_1 and L_digitata_M_contig19325_2_1) or (L_digitata_M_contig6754_1_2 and L_digitata_M_contig51430_1_1) or (L_digitata_M_contig132254_1_1 and L_digitata_M_contig114339_1_1) or (L_digitata_M_contig58183_2_1 and L_digitata_M_contig19325_2_1 and L_digitata_M_contig6754_1_2 and L_digitata_M_contig51430_1_1) or (L_digitata_M_contig131346_1_1 and L_digitata_M_contig132254_1_1 and L_digitata_M_contig99336_1_1 and L_digitata_M_contig114339_1_1 and L_digitata_M_contig58017_1_1 and L_digitata_M_contig125957_1_1) or (L_digitata_M_contig132254_1_1) or (L_digitata_M_contig125334_2_1 and L_digitata_M_contig94149_2_1) or (L_digitata_M_contig99336_1_1 and L_digitata_M_contig131346_1_1 and L_digitata_M_contig58017_1_1) or (L_digitata_M_contig58183_2_1) or (L_digitata_M_contig116783_1_1) or (L_digitata_M_contig86800_1_1)

Subsystem: L-glutamine biosynthesis III